Pyrimidine biosynthesis in Candidatus Melainabacteria bacterium MEL.A1

Genome GCA_001765415.1 (Other_Bacteria); 5 of 10 orthologous groups present.

- PyrF, Orotidine-5'-phosphate decarboxylase (COG0284; EC 4.1.1.23): BHV42_08795 (AOR39310.1, 252 aa)
  orotidine 5'-phosphate + H(+) = UMP + CO2
- Adk, Adenylate kinase (COG0563; EC 2.7.4.3): BHV42_07940 (AOR39150.1, 219 aa)
  AMP + ATP = 2 ADP
- PyrH, Uridylate kinase (COG0528; EC 2.7.4.22): BHV42_07600 (AOR39086.1, 236 aa)
  UMP + ATP = UDP + ADP
- Ndk, Nucleoside diphosphate kinase (COG0105; EC 2.7.4.6): BHV42_03405 (AOR38299.1, 157 aa)
  (1) a ribonucleoside 5'-diphosphate + ATP = a ribonucleoside 5'-triphosphate + ADP. (2) a 2'-deoxyribonucleoside 5'-diphosphate + ATP = a 2'-deoxyribonucleoside 5'-triphosphate + ADP
- PyrG, CTP synthase (UTP-ammonia lyase) (COG0504; EC 6.3.4.2): BHV42_02510 (AOR38137.1, 533 aa)
  UTP + L-glutamine + ATP + H2O = CTP + L-glutamate + ADP + phosphate + 2 H(+)
Not found in this genome: PyrB (COG0540), PyrC (COG0418), AllB (COG0044), PyrD (COG0167), PyrE (COG0461)
